Pentose phosphate pathway in Pisolithus microcarpus 441

Class: Carbohydrate degradation. Proteins placed by automatic annotation (unreviewed entries).

Sub-pathway: D-ribose 5-phosphate from D-ribulose 5-phosphate (non-oxidative stage)
Step 1 of 1: ribose-5-phosphate isomerase (EC 5.3.1.6). Genes: PISMIDRAFT_676381 (A0A0C9ZJV2)
  aldehydo-D-ribose 5-phosphate = D-ribulose 5-phosphate [RHEA:14657]

Sub-pathway: D-glyceraldehyde 3-phosphate and beta-D-fructose 6-phosphate from D-ribose 5-phosphate and D-xylulose 5-phosphate (non-oxidative stage)
Step 2 of 3: transaldolase (EC 2.2.1.2). Genes: PISMIDRAFT_679233 (A0A0C9Z3A9), PISMIDRAFT_685394 (A0A0C9Z496)
  D-sedoheptulose 7-phosphate + D-glyceraldehyde 3-phosphate = D-erythrose 4-phosphate + beta-D-fructose 6-phosphate [RHEA:17053]

Sub-pathway: D-ribulose 5-phosphate from D-glucose 6-phosphate (oxidative stage)
Step 1 of 3: glucose-6-phosphate dehydrogenase (NADP(+)) (EC 1.1.1.49); glucose-6-phosphate dehydrogenase [NAD(P)(+)] (EC 1.1.1.363). Genes: PISMIDRAFT_670811 (A0A0C9ZX87)
  D-glucose 6-phosphate + NADP(+) = 6-phospho-D-glucono-1,5-lactone + NADPH + H(+) [RHEA:15841]
Step 2 of 3: 6-phosphogluconolactonase (EC 3.1.1.31). Genes: PISMIDRAFT_675870 (A0A0D0A399)
  6-phospho-D-glucono-1,5-lactone + H2O = 6-phospho-D-gluconate + H(+) [RHEA:12556]
Step 3 of 3: phosphogluconate dehydrogenase (NADP(+)-dependent, decarboxylating) (EC 1.1.1.44). Genes: PISMIDRAFT_673735 (A0A0D0A9L3)
  6-phospho-D-gluconate + NADP(+) = D-ribulose 5-phosphate + CO2 + NADPH [RHEA:10116]

Sub-pathway: D-xylulose 5-phosphate from D-ribulose 5-phosphate (non-oxidative stage)
Step 1 of 1: ribulose-phosphate 3-epimerase (EC 5.1.3.1). Genes: PISMIDRAFT_673342 (A0A0C9ZQG5)
  D-ribulose 5-phosphate = D-xylulose 5-phosphate [RHEA:13677]

Not placed at a step:
Other members. Genes: PISMIDRAFT_22205 (A0A0C9YQA4)
